# Protein translocation > mitochondrion > inner mitochondrion membrane presequence-dependent insertion system

Organism: Cucumis sativus L.
Source: MapMan bin assignment (PLAZA 5.0)

Protein translocation > mitochondrion > inner mitochondrion membrane presequence-dependent insertion system > membrane insertase (Oxa1) (1):
CsaV3_4G006570

Identifier: 23.2.5
Parent bin: Protein translocation > mitochondrion
Child terms with annotated genes: Protein translocation > mitochondrion > inner mitochondrion membrane presequence-dependent insertion system > membrane insertase (Oxa1) (1)
